Organism: Sorghum bicolor
Source: MapMan bin assignment (PLAZA 5.0)

Molybdenum cofactor biosynthesis (9):
LOC8064290, LOC8055961, LOC8072574, LOC110434604, LOC8071795, LOC8069953, LOC8061592, LOC8057474, LOC8070273

FMN/FAD biosynthesis (16):
- LOC110429643 (riboflavin synthase)
- LOC110432971 (5-amino-6-(5-phospho-D-ribitylamino)uracil phosphatase, chloroplastic-like)
- LOC110435469 (bifunctional riboflavin kinase/FMN phosphatase-like)
- LOC8055385 (probable bifunctional riboflavin biosynthesis protein RIBA 1, chloroplastic)
- LOC8056667 (riboflavin biosynthesis protein PYRR, chloroplastic)
- LOC8061149 (FAD synthetase, chloroplastic)
- LOC8061455 (bifunctional riboflavin kinase/FMN phosphatase)
- LOC8063397 (6,7-dimethyl-8-ribityllumazine synthase, chloroplastic)
- LOC8066758 (flavin mononucleotide hydrolase 1, chloroplatic)
- LOC8068453 (FGGY carbohydrate kinase domain-containing protein)
- LOC8071319 (5-amino-6-(5-phospho-D-ribitylamino)uracil phosphatase, chloroplastic)
- LOC8072551 (probable monofunctional riboflavin biosynthesis protein RIBA 3, chloroplastic)
- LOC8072615 (probable bifunctional riboflavin biosynthesis protein RIBA 2, chloroplastic)
- LOC8074182 (nudix hydrolase 23, chloroplastic)
- LOC8079602 (6,7-dimethyl-8-ribityllumazine synthase, chloroplastic)
- Sobic.001G531400

Iron-sulfur cluster assembly machinery (42):
LOC8080275, LOC8068771, LOC8077305, LOC8082827, LOC8085046, LOC8086163, LOC8069078, LOC8060973, LOC8062137, LOC8069538, LOC8060730, LOC8055880, LOC8072940, LOC8073352, LOC110432933, LOC110433819, LOC8060381, LOC8085420, LOC8086203, LOC8081860, Sobic.001G193500, LOC8085937, LOC8074615, LOC8054718, LOC8064041,
LOC110435565, LOC8082512, LOC8072768, LOC8076294, LOC110434345, LOC8054315, LOC8065122, LOC8054417, LOC8083712, LOC8071102, Sobic.004G132600, LOC8084172, LOC8077270, LOC110431724, LOC8061816, LOC110433025, LOC110436322

Tetrapyrrol biosynthesis (26):
LOC110430175, LOC110431267, LOC8054902, LOC8057650, LOC8063950, LOC8064288, LOC8064651, LOC8064655, LOC8065066, LOC8065071, LOC8067086, LOC8068257, LOC8070575, LOC8073256, LOC8076112, LOC8077102, LOC8077172, LOC8077971, LOC8078135, LOC8079551, LOC8081332, LOC8081646, LOC8082327, LOC8084878, LOC8085159,
LOC8085179

Chlorophyll (32):
- LOC8083674 (uncharacterized LOC8083674)
- LOC8055774 (protein CHAPERONE-LIKE PROTEIN OF POR1, chloroplastic)
- LOC8085857 (magnesium-chelatase subunit ChlH, chloroplastic)
- LOC8054816 (7-hydroxymethyl chlorophyll a reductase, chloroplastic)
- LOC8059442 (chlorophyllase-2, chloroplastic)
- LOC8085484 (pheophorbide a oxygenase, chloroplastic)
- LOC8085832 (geranylgeranyl diphosphate reductase, chloroplastic)
- LOC8068743 (red chlorophyll catabolite reductase)
- LOC8069943 (pheophytinase, chloroplastic)
- LOC8081366 (probable chlorophyll(ide) b reductase NYC1, chloroplastic)
- LOC8077402 (chlorophyllide a oxygenase, chloroplastic)
- LOC8075711 (geranylgeranyl diphosphate reductase, chloroplastic)
- LOC8075930 (uncharacterized LOC8075930)
- LOC8062831 (red chlorophyll catabolite reductase)
- LOC8065810 (protochlorophyllide reductase B, chloroplastic)
- LOC8057398 (magnesium-chelatase subunit ChlD, chloroplastic)
- LOC8057813 (chlorophyllase-1)
- LOC8069064 (magnesium protoporphyrin IX methyltransferase, chloroplastic)
- LOC8074897 (tetrapyrrole-binding protein, chloroplastic)
- LOC8074544 (magnesium-protoporphyrin IX monomethyl ester [oxidative] cyclase, chloroplastic)
- LOC8073690 (protein STAY-GREEN LIKE, chloroplastic)
- LOC8076468 (protochlorophyllide reductase)
- LOC8056782 (chlorophyll(ide) b reductase NOL, chloroplastic)
- LOC110437011 (protein CHAPERONE-LIKE PROTEIN OF POR1, chloroplastic-like)
- LOC8062553 (chlorophyllase-2, chloroplastic)
- LOC110433070 (protein CHAPERONE-LIKE PROTEIN OF POR1, chloroplastic)
- LOC8079870 (magnesium-chelatase subunit ChlI, chloroplastic)
- LOC8082294 (divinyl chlorophyllide a 8-vinyl-reductase, chloroplastic)
- LOC8058463 (uncharacterized hydrolase YugF)
- LOC8061338 (chlorophyll synthase, chloroplastic)
- LOC8079617 (red chlorophyll catabolite reductase)
- LOC8054896 (protein STAY-GREEN, chloroplastic)

Phylloquinone biosynthesis (11):
LOC8075905 LOC8074076 LOC8071292 LOC8054144 LOC8065258 LOC8074648 LOC8062116 LOC8068200 LOC8055409 LOC8081915 LOC8055573

Lipoic acid biosynthesis (3):
- LOC8055906 (octanoyltransferase)
- LOC8057459 (lipoyl synthase, mitochondrial)
- LOC8069736 (plastidial lipoyltransferase 2)

Thiamine pyrophosphate biosynthesis (9):
- LOC8063504 (thiamine thiazole synthase 2, chloroplastic)
- LOC8056723 (phosphomethylpyrimidine synthase, chloroplastic)
- LOC8075358 (hydroxyethylthiazole kinase)
- LOC8054813 (bifunctional TH2 protein, mitochondrial)
- LOC8078187 (thiamine thiazole synthase 1, chloroplastic)
- LOC8059405 (thiamine pyrophosphokinase 1)
- LOC8062704 (thiamine pyrophosphokinase 1)
- LOC8075346 (thiamine pyrophosphokinase 2)
- LOC8084752 (probable thiamine biosynthetic bifunctional enzyme, chloroplastic)

S-adenosyl methionine (SAM) cycle (4):
- LOC110433826 (S-adenosylmethionine synthase 1)
- LOC110435716 (adenosylhomocysteinase)
- LOC8071284 (S-adenosylmethionine synthase 1)
- LOC8060304 (S-adenosylmethionine synthase 4)

A biosynthesis (17):
LOC110431044, LOC8057524, LOC8060864, LOC8063305, LOC8070737, LOC8072624, LOC8075355, LOC8077841, LOC8079471, LOC8079472, LOC8079473, LOC8080899, LOC8081195, LOC8082829, Sobic.006G039500, Sobic.010G074432, Sobic.010G074700

Tetrahydrofolate (24):
LOC110432524, LOC110436387, LOC8054570, LOC8057390, LOC8058006, LOC8058353, LOC8059092, LOC8059498, LOC8060337, LOC8063826, LOC8065198, LOC8066349, LOC8066657, LOC8067519, LOC8068256, LOC8068714, LOC8069506, LOC8078079, LOC8079866, LOC8081018, LOC8081560, LOC8082979, Sobic.002G376200, Sobic.009G199100

Biotin biosynthesis (4):
- LOC8081870 (bifunctional dethiobiotin synthetase/7,8-diamino-pelargonic acid aminotransferase, mitochondrial)
- LOC110437152 (biotin synthase)
- LOC8058077 (8-amino-7-oxononanoate synthase)
- LOC8074691 (biotin--protein ligase 2)

Pyridoxalphosphate biosynthesis (3):
- LOC110434564 (probable pyridoxal 5'-phosphate synthase subunit PDX2)
- LOC8081595 (probable pyridoxal 5'-phosphate synthase subunit PDX1.1)
- LOC110429921 (pyridoxal kinase)

Prenylquinone biosynthesis (21):
LOC8058452, LOC8060365, LOC8155346, LOC8077067, LOC8071329, LOC8071470, LOC8084454, LOC8082428, LOC8077870, LOC8055688, LOC8081356, LOC8073882, LOC8079391, Sobic.K001401, Sobic.009G246400, LOC8080177, LOC8070313, LOC8085019, LOC8071468, Sobic.003G445700, LOC8061614

NAD/NADP biosynthesis (14):
Sobic.009G123700 LOC8086163 LOC8074091 LOC8074305 LOC8077610 LOC8056434 LOC8057906 LOC8056026 LOC8080183 LOC110434627 LOC8059710 LOC8069937 LOC8074185 LOC8055550

MapMan bin: Coenzyme metabolism
Identifier: 7
Child terms with annotated genes: Coenzyme metabolism > molybdenum cofactor biosynthesis (9); Coenzyme metabolism > FMN/FAD biosynthesis (16); Coenzyme metabolism > iron-sulfur cluster assembly machinery (42); Coenzyme metabolism > tetrapyrrol biosynthesis (26); Coenzyme metabolism > chlorophyll metabolism (32); Coenzyme metabolism > phylloquinone biosynthesis (11); Coenzyme metabolism > lipoic acid biosynthesis (3); Coenzyme metabolism > thiamine pyrophosphate biosynthesis (9); Coenzyme metabolism > S-adenosyl methionine (SAM) cycle (4); Coenzyme metabolism > coenzyme A biosynthesis (17); Coenzyme metabolism > tetrahydrofolate metabolism (24); Coenzyme metabolism > biotin biosynthesis (4); Coenzyme metabolism > pyridoxalphosphate biosynthesis (3); Coenzyme metabolism > prenylquinone biosynthesis (21); Coenzyme metabolism > NAD/NADP biosynthesis (14)
